One subsystem of Gemmobacter-aquarius (paromita98/RECONSTRUCTION-OF-GENOME-SCALE-METABOLIC-MODEL), a genome-scale metabolic model of Paragemmobacter aquarius: 18 reactions and 4 genes.

- 2-Oxoglutarate + L-Tryptophan <-> L-Glutamate + Indolepyruvate in the cytosol. L-Tryptophan:2-oxoglutarate aminotransferase (EC 2.6.1.1, 2.6.1.57, 2.6.1.27), encoded by NZ_CP028918_1_2445599_2446780 or NZ_CP028918_1_351560_352732. KEGG R00684; MetaNetX MNXR104947.
- 2-Oxoglutarate + 5-Hydroxy-L-tryptophan <-> L-Glutamate + 5-Hydroxyindolepyruvate in the cytosol. 5-Hydroxy-L-tryptophan:2-oxoglutarate aminotransferase (EC 2.6.1.1, 2.6.1.57, 2.6.1.27), encoded by NZ_CP028918_1_2445599_2446780 or NZ_CP028918_1_351560_352732. MetaNetX MNXR107675.
- NAD + Indolelactate <-> H+ + NADH + Indolepyruvate in the cytosol. Indolelactate:NAD+ oxidoreductase (EC 1.1.1.110, 1.1.1.222), no gene assigned. KEGG R01971; MetaNetX MNXR107253.
- NAD + PLCT <-> H+ + NADH + Phenylpyruvate in the cytosol. Phenyllactate:NAD+ oxidoreductase (EC 1.1.1.110, 1.1.1.222), no gene assigned. MetaNetX MNXR106955.
- NADP + PLCT <-> H+ + NADPH + Phenylpyruvate in the cytosol. Phenyllactate:NADP+ oxidoreductase (EC 1.1.1.110, 1.1.1.222), no gene assigned. MetaNetX MNXR106956.
- NAD + HPL <-> H+ + NADH + p-hydroxyphenylpyruvate in the cytosol. 4-hydroxyphenyllactate:NAD+ oxidoreductase (EC 1.1.1.110, 1.1.1.222), no gene assigned. KEGG R03336; MetaNetX MNXR94842.
- NAD + (R)-3-(4-Hydroxyphenyl)lactate <-> H+ + NADH + p-hydroxyphenylpyruvate in the cytosol. (R)-3-(4-hydroxyphenyl)lactate:NAD+ 2-oxidoreductase (EC 1.1.1.110, 1.1.1.222), no gene assigned. KEGG R03337; MetaNetX MNXR108103.
- NADP + HPL <-> H+ + NADPH + p-hydroxyphenylpyruvate in the cytosol. 4-Hydroxyphenyllactate:NADP+ oxidoreductase (EC 1.1.1.110, 1.1.1.222), no gene assigned. KEGG R03338; MetaNetX MNXR108104.
- NADP + (R)-3-(4-Hydroxyphenyl)lactate <-> H+ + NADPH + p-hydroxyphenylpyruvate in the cytosol. (R)-3-(4-hydroxyphenyl)lactate:NADP+ 2-oxidoreductase (EC 1.1.1.110, 1.1.1.222), no gene assigned. KEGG R03339; MetaNetX MNXR108105.
- H+ + PLCT + Cinnamoyl-CoA -> (E)-Cinnamate + (R)-Phenyllactyl-CoA in the cytosol. (E)-cinnamoyl-CoA:(R)-phenyllactate CoA-transferase (EC 2.8.3.17), no gene assigned. KEGG R07796; MetaNetX MNXR111381.
- (E)-Cinnamate + ETF-Reduced -> H+ + ETF-Oxidized + Phenylpropanoate in the cytosol. 3-(aryl)acrylate reductase (EC 1.3.8.15), encoded by NZ_CP028918_1_3252251_3251115 or NZ_CP028918_1_343150_344301.
- (R)-Phenyllactyl-CoA -> H2O + H+ + Cinnamoyl-CoA in the cytosol. (R)-3-(aryl)lactoyl-CoA dehydratase (EC 4.2.1.175), no gene assigned.
- (R)-3-(indol-3-yl)lactoyl-CoA -> H2O + (E)-3-(indol-3-yl)acryloyl-CoA in the cytosol. (R)-3-(aryl)lactoyl-CoA dehydratase (EC 4.2.1.175), no gene assigned.
- Indolelactate + (E)-3-(indol-3-yl)acryloyl-CoA <-> (R)-3-(indol-3-yl)lactoyl-CoA + (2E)-3-(1H-indol-3-yl)prop-2-enoate in the cytosol. 3-(aryl)acryloyl-CoA:(R)-3-(aryl)lactate CoA-transferase (EC 2.8.3.17), no gene assigned.
- ETF-Reduced + (2E)-3-(1H-indol-3-yl)prop-2-enoate -> H+ + ETF-Oxidized + 3-(1H-indol-3-yl)propanoate in the cytosol. 3-(aryl)acrylate reductase (EC 1.3.8.15), encoded by NZ_CP028918_1_3252251_3251115 or NZ_CP028918_1_343150_344301.
- (2R)-2-hydroxy-3-(4-hydroxyphenyl)propanoyl-CoA -> H2O + 4-Coumaroyl-CoA in the cytosol. (R)-3-(aryl)lactoyl-CoA dehydratase (EC 4.2.1.175), no gene assigned.
- 4-Coumaroyl-CoA + (R)-3-(4-Hydroxyphenyl)lactate <-> 4-Coumarate + (2R)-2-hydroxy-3-(4-hydroxyphenyl)propanoyl-CoA in the cytosol. 3-(aryl)acryloyl-CoA:(R)-3-(aryl)lactate CoA-transferase (EC 2.8.3.17), no gene assigned.
- 4-Coumarate + ETF-Reduced -> H+ + ETF-Oxidized + Phloretate in the cytosol. 3-(aryl)acrylate reductase (EC 1.3.8.15), encoded by NZ_CP028918_1_3252251_3251115 or NZ_CP028918_1_343150_344301.

Genes: NZ_CP028918_1_2445599_2446780, NZ_CP028918_1_351560_352732, NZ_CP028918_1_3252251_3251115, NZ_CP028918_1_343150_344301

Subsystem: L-tyrosine degradation V (Stickland reaction)